A KEGG organism pathway
Organism: Chryseobacterium oryzae (Prokaryotes > Bacteria > Bacteroidota > Chryseobacterium)
The steps and any description are KEGG's general ones. This genome's genes are matched to them by orthology.

Genes
- recJ (MTP08_02225): single-stranded-DNA-specific exonuclease RecJ [K07462; EC 3.1.-.-]
- ssb (MTP08_05235): single-stranded DNA-binding protein [K03111]
- MTP08_10025: DNA replication/repair protein RecF [K03629]
- recR (MTP08_04175): recombination mediator RecR [K06187]
- recA (MTP08_09455): recombinase RecA [K03553]
- polA (MTP08_04060): DNA polymerase I [K02335; EC 2.7.7.7]
- ruvA (MTP08_11155): Holliday junction branch migration protein RuvA [K03550]
- ruvB (MTP08_11635): Holliday junction branch migration DNA helicase RuvB [K03551; EC 5.6.2.4]
- ruvC (MTP08_01905): crossover junction endodeoxyribonuclease RuvC [K01159; EC 3.1.21.10]
- recG (MTP08_02695): ATP-dependent DNA helicase RecG [K03655; EC 5.6.2.4]
- dnaE (MTP08_08605): DNA polymerase III subunit alpha [K02337; EC 2.7.7.7]
- dnaN (MTP08_05020): DNA polymerase III subunit beta [K02338; EC 2.7.7.7]
- dnaX (MTP08_05940): DNA polymerase III subunit gamma/tau [K02343; EC 2.7.7.7]
- holA (MTP08_07150): DNA polymerase III subunit delta [K02340; EC 2.7.7.7]
- MTP08_03985: DNA polymerase III subunit delta' [K02341; EC 2.7.7.7]
- MTP08_05370: 3'-5' exonuclease [K02342; EC 2.7.7.7]
- MTP08_11105: 3'-5' exonuclease [K02342; EC 2.7.7.7]
- MTP08_13715: 3'-5' exonuclease [K02342; EC 2.7.7.7]
- priA (MTP08_09185): primosomal protein N' [K04066; EC 5.6.2.4]

The pathway described above: Homologous recombination - Chryseobacterium oryzae
KEGG pathway corz03440
Class: Genetic Information Processing > Replication and repair

Homologous recombination (HR) is essential for the accurate repair of DNA double-strand breaks (DSBs), potentially lethal lesions. HR takes place in the late S-G2 phase of the cell cycle and involves the generation of a single-stranded region of DNA, followed by strand invasion, formation of a Holliday junction, DNA synthesis using the intact strand as a template, branch migration and resolution. It is investigated that RecA/Rad51 family proteins play a central role. The breast cancer susceptibility protein Brca2 and the RecQ helicase BLM (Bloom syndrome mutated) are tumor suppressors that maintain genome integrity, at least in part, through HR.
